A KEGG organism pathway
Organism: Candidatus Nitrosopumilus koreensis (Prokaryotes > Archaea > Nitrososphaerota > Nitrosopumilus)
The steps and any description are KEGG's general ones. This genome's genes are matched to them by orthology.

## Reactions
- 1-Hydroxymethylnaphthalene => 1-Naphthaldehyde. 1-Hydroxymethylnaphthalene + NAD+ <=> 1-Naphthaldehyde + NADH + H+ (R06917, EC 1.1.1.1). Catalysed by alcohol dehydrogenase, propanol-preferring: NKOR_02700, NKOR_06810.
- (2-Naphthyl)methanol => 2-Naphthaldehyde. (2-Naphthyl)methanol + NAD+ <=> 2-Naphthaldehyde + NADH + H+ (R06927, EC 1.1.1.1). Catalysed by alcohol dehydrogenase, propanol-preferring: NKOR_02700, NKOR_06810.

This pathway is Naphthalene degradation - Candidatus Nitrosopumilus koreensis.
KEGG pathway nkr00626
Class: Metabolism > Xenobiotics biodegradation and metabolism
